Organism: Rosellinia necatrix. Proteins placed by automatic annotation (unreviewed entries).

Sub-pathway: (4-hydroxyphenyl)pyruvate from prephenate (NADP(+) route)
Step 1 of 1: prephenate dehydrogenase (NADP(+)) (EC 1.3.1.13). Genes: A0A1W2TKQ9
  prephenate + NADP(+) = 3-(4-hydroxyphenyl)pyruvate + CO2 + NADPH [RHEA:21640]

Pathway: L-tyrosine biosynthesis (amino-acid biosynthesis) in Rosellinia necatrix.
